Purine metabolism in Candidatus Accumulibacter phosphatis
Subsystem of KBase model GCF_000024165.1, a genome-scale metabolic model of Candidatus Accumulibacter phosphatis. It holds 41 reactions and 41 genes.
The model file names no subsystems; reactions are grouped by the subsystem or pathway that their identifiers have in BiGG, VMH, KEGG or MetaCyc, so a group may be only a fragment of its pathway.

- PRPP + HYXN -> PPi + H+ + IMP in the cytosol. IMP:diphosphate phospho-D-ribosyltransferase (EC 2.4.2.8), encoded by CAP2UW1_RS17985.
- GTP + L-Aspartate + IMP -> Phosphate + GDP + 2 H+ + Adenylosuccinate in the cytosol. IMP:L-aspartate ligase (GDP-forming) (EC 6.3.4.4), encoded by CAP2UW1_RS14495 and CAP2UW1_RS15480.
- Adenylosuccinate <-> AMP + Fumarate in the cytosol. N6-(1,2-dicarboxyethyl)AMP AMP-lyase (fumarate-forming) (EC 4.3.2.2), encoded by CAP2UW1_RS12590.
- SAICAR <-> H+ + Fumarate + AICAR in the cytosol. 1-(5'-Phosphoribosyl)-5-amino-4-(N-succinocarboxamide)-imidazole AMP-lyase (EC 4.3.2.2), encoded by CAP2UW1_RS12590.
- 10-Formyltetrahydrofolate + AICAR <-> Tetrahydrofolate + FAICAR in the cytosol. 10-Formyltetrahydrofolate:5'-phosphoribosyl-5-amino-4-imidazolecarboxamide formyltransferase (EC 2.1.2.3), encoded by CAP2UW1_RS04000.
- 10-Formyltetrahydrofolate + GAR <-> H+ + Tetrahydrofolate + N-Formyl-GAR in the cytosol. 10-Formyltetrahydrofolate:5'-phosphoribosylglycinamide formyltransferase (EC 2.1.2.2), encoded by CAP2UW1_RS13985.
- H2O + ATP + L-Glutamine + N-Formyl-GAR -> ADP + Phosphate + L-Glutamate + H+ + 5'-Phosphoribosylformylglycinamidine in the cytosol. 5'-Phosphoribosylformylglycinamide:L-glutamine amido-ligase (ADP-forming) (EC 6.3.5.3), encoded by CAP2UW1_RS16400.
- ATP + 5'-Phosphoribosylformylglycinamidine <-> ADP + Phosphate + H+ + AIR in the cytosol. 2-(Formamido)-N1-(5-phosphoribosyl)acetamidine cyclo-ligase (ADP-forming) (EC 6.3.3.1), encoded by CAP2UW1_RS12275.
- H2O + IMP <-> FAICAR in the cytosol. IMP 1,2-hydrolase (decyclizing) (EC 2.1.2.3, 3.5.4.10), encoded by CAP2UW1_RS04000.
- H2O + IMP -> Phosphate + Inosine in the cytosol. Inosine 5'-monophosphate phosphohydrolase (EC 3.1.3.5, 3.1.3.99), encoded by CAP2UW1_RS09365 and CAP2UW1_RS09425.
- H2O + NAD + IMP <-> NADH + H+ + XMP in the cytosol. IMP:NAD+ oxidoreductase (EC 1.1.1.205), encoded by CAP2UW1_RS09615 and CAP2UW1_RS08535.
- H2O + XMP -> Phosphate + Xanthosine in the cytosol. Xanthosine 5'-phosphate phosphohydrolase (EC 3.1.3.5), encoded by CAP2UW1_RS09365 and CAP2UW1_RS09425.
- ATP + NH3 + XMP -> PPi + AMP + 3 H+ + GMP in the cytosol. Xanthosine-5'-phosphate:ammonia ligase (AMP-forming) (EC 6.3.4.1, 6.3.5.2), no gene assigned.
- H2O + GMP -> Phosphate + Guanosine in the cytosol. Guanosine 5'-monophosphate phosphohydrolase (EC 3.1.3.5), encoded by CAP2UW1_RS09365 and CAP2UW1_RS09425.
- ATP + H+ + GMP <-> ADP + GDP in the cytosol. ATP:GMP phosphotransferase (EC 2.7.4.8), encoded by CAP2UW1_RS04680.
- H2O + Guanosine 3',5'-bis(diphosphate) -> PPi + GDP in the cytosol. guanosine-3',5'-bis(diphosphate) 3'-diphosphohydrolase (EC 3.1.7.2), encoded by CAP2UW1_RS04670.
- ATP + AMP + H+ <-> 2 ADP in the cytosol. ATP:AMP phosphotransferase (EC 2.7.4.3), encoded by CAP2UW1_RS01945.
- H+ + 5'-Phosphoribosyl-4-carboxy-5-aminoimidazole -> CO2 + AIR in the cytosol. 1-(5-Phospho-D-ribosyl)-5-amino-4-imidazolecarboxylate carboxy-lyase (EC 4.1.1.21), encoded by (CAP2UW1_RS09095 and CAP2UW1_RS09090) or CAP2UW1_RS09090 or CAP2UW1_RS09095.
- H2O + dGMP -> Phosphate + Deoxyguanosine in the cytosol. 2'-Deoxyguanosine 5'-monophosphate phosphohydrolase (EC 3.1.3.5), encoded by CAP2UW1_RS09365 and CAP2UW1_RS09425.
- 5-Hydroxy-2-oxo-4-ureido-2,5-dihydro-1H-imidazole-5-carboxylate -> CO2 + (R)-Allantoin in the cytosol. rxn04457, no gene assigned.
- H2O + L-Glutamine + PRPP -> PPi + L-Glutamate + H+ + 5-Phosphoribosylamine in the cytosol. 5-phosphoribosylamine:diphosphate phospho-alpha-D-ribosyltransferase (glutamate-amidating) (EC 2.4.2.14), encoded by CAP2UW1_RS06160.
- ATP + Glycine + 5-Phosphoribosylamine -> ADP + Phosphate + H+ + GAR in the cytosol. 5-Phospho-D-ribosylamine:glycine ligase (ADP-forming) (EC 6.3.4.13), encoded by CAP2UW1_RS03995.
- ATP + GDP <-> ADP + GTP in the cytosol. ATP:GDP phosphotransferase (EC 2.7.4.6), encoded by CAP2UW1_RS10470.
- H2O + AMP <-> Phosphate + Adenosine in the cytosol. Adenosine 5'-monophosphate phosphohydrolase (EC 3.1.3.5), encoded by CAP2UW1_RS09365 and CAP2UW1_RS09425.
- H2O + AppppA -> 2 ADP in the cytosol. P1,P4-bis(5'-adenosyl)-tetraphosphate nucleotidebisphosphohydrolase (EC 3.6.1.41), encoded by CAP2UW1_RS20565.
- ATP + H+ + dGMP <-> ADP + dGDP in the cytosol. ATP:(d)GMP phosphotransferase (EC 2.7.4.12, 2.7.4.8), encoded by CAP2UW1_RS04680.
- ATP + dGDP <-> ADP + dGTP in the cytosol. ATP:dGDP phosphotransferase (EC 2.7.4.6), encoded by CAP2UW1_RS10470.
- PRPP + Guanine -> PPi + H+ + GMP in the cytosol. GMP:diphosphate 5-phospho-alpha-D-ribosyltransferase (EC 2.4.2.22, 2.4.2.7, 2.4.2.8), encoded by CAP2UW1_RS17985.
- ATP + L-Aspartate + 5'-Phosphoribosyl-4-carboxy-5-aminoimidazole -> ADP + Phosphate + H+ + SAICAR in the cytosol. 1-(5-Phosphoribosyl)-5-amino-4-carboxyimidazole:L-aspartate ligase (ADP-forming) (EC 6.3.2.6), encoded by CAP2UW1_RS04105.
- PRPP + XAN -> PPi + H+ + XMP in the cytosol. XMP:pyrophosphate phosphoribosyltransferase (EC 2.4.2.22, 2.4.2.8), encoded by CAP2UW1_RS17985.
- ATP + IDP <-> ADP + ITP in the cytosol. ATP:IDP phosphotransferase (EC 2.7.4.6), encoded by CAP2UW1_RS10470.
- H2O + ADPribose -> AMP + 2 H+ + ribose-5-phosphate in the cytosol. ADPribose ribophosphohydrolase (EC 3.6.1.-, 3.6.1.13, 3.6.1.21), encoded by CAP2UW1_RS10085 and CAP2UW1_RS18695.
- ATP + Sulfate <-> PPi + APS in the cytosol. ATP:sulfate adenylyltransferase (EC 2.7.7.4), encoded by CAP2UW1_RS09790 or CAP2UW1_RS09785.
- ATP + GTP <-> AMP + 2 H+ + Guanosine 5'-triphosphate,3'-diphosphate in the cytosol. ATP:GTP 3'-diphosphotransferase (EC 2.7.6.5), encoded by CAP2UW1_RS05295 or CAP2UW1_RS04670 or CAP2UW1_RS18420.
- ATP -> PPi + H+ + cAMP in the cytosol. ATP diphosphate-lyase (cyclizing; 3',5'-cyclic-AMP-forming) (EC 4.6.1.1), encoded by (CAP2UW1_RS19310 and CAP2UW1_RS00695 and CAP2UW1_RS01390 and CAP2UW1_RS05360 and CAP2UW1_RS03175 and CAP2UW1_RS23480 and CAP2UW1_RS10375) or (CAP2UW1_RS19310 and CAP2UW1_RS00695 and CAP2UW1_RS01390 and CAP2UW1_RS05360 and CAP2UW1_RS03175 and CAP2UW1_RS23480 and CAP2UW1_RS10375).
- H2O + 2 H+ + Urea -> CO2 + 2 NH3 in the cytosol. Urea amidohydrolase (EC 3.5.1.5), encoded by (CAP2UW1_RS05985 and CAP2UW1_RS05990 and CAP2UW1_RS05980) or (CAP2UW1_RS06005 and CAP2UW1_RS05975 and CAP2UW1_RS06000).
- ATP + H+ + dAMP <-> ADP + dADP in the cytosol. ATP:dAMP phosphotransferase (EC 2.7.4.11, 2.7.4.3), encoded by CAP2UW1_RS01945.
- ATP + dADP <-> ADP + dATP in the cytosol. ATP:dADP phosphotransferase (EC 2.7.4.6), encoded by CAP2UW1_RS10470.
- H2O + dAMP -> Phosphate + Deoxyadenosine in the cytosol. 2'-Deoxyadenosine 5'-monophosphate phosphohydrolase (EC 3.1.3.5), encoded by CAP2UW1_RS09365 and CAP2UW1_RS09425.
- ATP + trdrd -> H2O + dATP + trdox in the cytosol. 2'-Deoxyadenosine 5'-triphosphate:oxydized-thioredoxin 2'-oxidoreductase (EC 1.17.4.2), no gene assigned.
- GTP + trdrd -> H2O + dGTP + trdox in the cytosol. 2'-Deoxyguanosine 5'-triphosphate:oxydized-thioredoxin 2'-oxidoreductase (EC 1.17.4.2), no gene assigned.